Nucleotide Metabolism in Desulfovibrio vulgaris str Miyazaki F
Subsystem of EMBL GEMs Desulfovibrio vulgaris str Miyazaki F, a genome-scale metabolic model of Desulfovibrio vulgaris str Miyazaki F. It holds 6 reactions and 6 genes.
The model file names no subsystems; reactions are grouped by the subsystem or pathway that their identifiers have in BiGG, VMH, KEGG or MetaCyc, so a group may be only a fragment of its pathway.

1. Adenylate kinase (Inorganic triphosphate) (ADK2), EC 2.7.4.3
   AMP + Inorganic triphosphate ⇌ ADP + Diphosphate  (cytosol)
   Genes: WP_012611444.1

2. CMP deaminase (CMPDAi), EC 3.5.4.12
   CMP + H+ + H2O → Ammonium + UMP  (cytosol)
   Genes: WP_015946713.1

3. CTP synthase  NH3 (CTPS1), EC 6.3.4.2
   ATP + Ammonium + UTP → ADP + CTP + 2 H+ + Phosphate  (cytosol)
   Genes: WP_012611582.1

4. 5-Methylcytosine aminohydrolase (MCSNAH), EC 3.5.4.1
   H+ + H2O + 5-Methylcytosine ⇌ Ammonium + Thymine  (cytosol)
   Genes: WP_049761657.1

5. Nicotinamide adenine dinucleotide phosphate cyclase (NADPC)
   Nicotinamide adenine dinucleotide phosphate → NMN + 3',5'-cyclic adenosine monophosphate-2'-phosphate  (cytosol)
   Genes: WP_012611766.1 or WP_012611917.1

6. 3',5'-cyclic adenylate-2'-phosphate 2'-phosphatase (CAMPP)
   H2O + 3',5'-cyclic adenosine monophosphate-2'-phosphate → CAMP + H+ + Phosphate  (cytosol)

Genes: WP_012611444.1, WP_015946713.1, WP_012611582.1, WP_049761657.1, WP_012611766.1, WP_012611917.1